# Carbon fixation pathways in prokaryotes - Edwardsiella sp. LADL05-105
KEGG pathway edl00720
Organism: Edwardsiella sp. LADL05-105 (Prokaryotes > Bacteria > Enterobacteria > Edwardsiella)
Genes are placed on KEGG's reference pathway by orthology. The organism may not use every step.
Class: Metabolism > Energy metabolism

Phosphate acetyltransferase-acetate kinase pathway, acetyl-CoA => acetate (module M00579, complete in this genome)
Step 1: Acetyl-CoA <=> Acetyl phosphate. Acetyl-CoA + Orthophosphate <=> CoA + Acetyl phosphate (R00230, EC 2.3.1.8). Catalysed by phosphate acetyltransferase: pta (AAZ33_12515).
Step 2: Acetyl phosphate <=> Acetate. ATP + Acetate <=> ADP + Acetyl phosphate (R00315, EC 2.7.2.1). Catalysed by acetate kinase: ackA (AAZ33_12510).

Reductive citrate cycle (Arnon-Buchanan cycle) (module M00173, partly present)
Step 1: Acetyl-CoA => Pyruvate. 2 Reduced ferredoxin + Acetyl-CoA + CO2 + 2 H+ <=> 2 Oxidized ferredoxin + Pyruvate + CoA (R01196, EC 1.2.7.1). Catalysed by pyruvate-ferredoxin/flavodoxin oxidoreductase: nifJ (AAZ33_09115), nifJ (AAZ33_13220). Alternatively: Pyruvate + CoA + Oxidized flavodoxin <=> Acetyl-CoA + CO2 + Reduced flavodoxin (R10866, EC 1.2.8.1). Catalysed by pyruvate-ferredoxin/flavodoxin oxidoreductase: nifJ.
Step 2: Pyruvate => Phosphoenolpyruvate. ATP + Pyruvate + H2O <=> AMP + Phosphoenolpyruvate + Orthophosphate (R00199, EC 2.7.9.2). Catalysed by pyruvate, water dikinase: ppsA (AAZ33_09160).
Step 3: Phosphoenolpyruvate => Oxaloacetate. Orthophosphate + Oxaloacetate <=> H2O + Phosphoenolpyruvate + CO2 (R00345, EC 4.1.1.31). Catalysed by phosphoenolpyruvate carboxylase: ppc (AAZ33_18070).
Step 4: Oxaloacetate => (S)-Malate. (S)-Malate + NAD+ <=> Oxaloacetate + NADH + H+ (R00342, EC 1.1.1.37). Catalysed by malate dehydrogenase: mdh (AAZ33_01770).
Step 5: (S)-Malate <=> Fumarate. (S)-Malate <=> Fumarate + H2O (R01082, EC 4.2.1.2). Catalysed by fumarate hydratase, class I: AAZ33_11200; fumarate hydratase, class II: fumC (AAZ33_08230).
Step 6: Fumarate <=> Succinate. Quinone + Succinate <=> Hydroquinone + Fumarate (R02164, EC 1.3.5.1). Catalysed by succinate dehydrogenase flavoprotein subunit: sdhA (AAZ33_13675); succinate dehydrogenase iron-sulfur subunit: AAZ33_13670; succinate dehydrogenase cytochrome b subunit: sdhC (AAZ33_13685); succinate dehydrogenase membrane anchor subunit: sdhD (AAZ33_13680); succinate dehydrogenase flavoprotein subunit: frdA (AAZ33_01525); succinate dehydrogenase iron-sulfur subunit: AAZ33_01520; succinate dehydrogenase subunit C: frdC (AAZ33_01515); succinate dehydrogenase subunit D: frdD (AAZ33_01510).
Step 7: Succinate => Succinyl-CoA. ATP + Succinate + CoA <=> ADP + Orthophosphate + Succinyl-CoA (R00405, EC 6.2.1.5). Catalysed by succinyl-CoA synthetase alpha subunit: sucD (AAZ33_13650); succinyl-CoA synthetase beta subunit: sucC (AAZ33_13655).
Step 8: Succinyl-CoA => 2-Oxoglutarate. Reaction R01197. No gene is listed for this step.
Step 9: 2-Oxoglutarate => Isocitrate. Isocitrate + NADP+ <=> 2-Oxoglutarate + CO2 + NADPH + H+ (R00267, EC 1.1.1.42). Catalysed by isocitrate dehydrogenase: icd (AAZ33_10895).
Step 10: Isocitrate => cis-Aconitate. Isocitrate <=> cis-Aconitate + H2O (R01900, EC 4.2.1.3). Catalysed by aconitate hydratase 2 / 2-methylisocitrate dehydratase: acnB (AAZ33_03150).
Step 11: cis-Aconitate => Citrate. Citrate <=> cis-Aconitate + H2O (R01325, EC 4.2.1.3). Catalysed by aconitate hydratase 2 / 2-methylisocitrate dehydratase: acnB.
Step 12: Citrate => (3S)-Citryl-CoA. Reaction R01322. No gene is listed for this step.
Step 13: (3S)-Citryl-CoA => Oxaloacetate + Acetyl-CoA. Reaction R00354. No gene is listed for this step.

Further reactions
Acetyl-CoA => Malonyl-CoA. ATP + Acetyl-CoA + HCO3- <=> ADP + Orthophosphate + Malonyl-CoA (R00742, EC 6.4.1.2). Catalysed by acetyl-CoA carboxylase, biotin carboxylase subunit: accC (AAZ33_16310); acetyl-CoA carboxylase carboxyl transferase subunit alpha: accA (AAZ33_03565); acetyl-CoA carboxylase carboxyl transferase subunit beta: accD (AAZ33_12585); acetyl-CoA carboxylase biotin carboxyl carrier protein: accB (AAZ33_16305).
Acetoacetyl-CoA => Acetyl-CoA. 2 Acetyl-CoA <=> CoA + Acetoacetyl-CoA (R00238, EC 2.3.1.9). Catalysed by acetyl-CoA C-acetyltransferase: AAZ33_10250.
CO2 => Formate. CO2 + Hydrogen <=> Formate (R12754, EC 1.17.98.5). Catalysed by formate dehydrogenase (hydrogenase) / hydrogen-dependent carbon dioxide reductase: fdhF (AAZ33_15435).
Formate + Tetrahydrofolate => 10-Formyltetrahydrofolate. Tetrahydrofolate + Formate + ATP <=> ADP + Orthophosphate + 10-Formyltetrahydrofolate (R00943, EC 6.3.4.3). Catalysed by formate--tetrahydrofolate ligase: AAZ33_08810.
10-Formyltetrahydrofolate => 5,10-Methenyltetrahydrofolate. 5,10-Methenyltetrahydrofolate + H2O <=> 10-Formyltetrahydrofolate + H+ (R01655, EC 3.5.4.9). Catalysed by methylenetetrahydrofolate dehydrogenase (NADP+) / methenyltetrahydrofolate cyclohydrolase: folD (AAZ33_14230).
5,10-Methenyltetrahydrofolate => 5,10-Methylenetetrahydrofolate. 5,10-Methylenetetrahydrofolate + NADP+ <=> 5,10-Methenyltetrahydrofolate + NADPH (R01220, EC 1.5.1.5). Catalysed by methylenetetrahydrofolate dehydrogenase (NADP+) / methenyltetrahydrofolate cyclohydrolase: folD.
5,10-Methylenetetrahydrofolate => 5-Methyltetrahydrofolate. 5-Methyltetrahydrofolate + NAD+ <=> 5,10-Methylenetetrahydrofolate + NADH + H+ (R07168, EC 1.5.1.54). Catalysed by methylenetetrahydrofolate reductase (NADH): metF (AAZ33_18075).
Acetate => Acetyl-CoA. ATP + Acetate + CoA <=> AMP + Diphosphate + Acetyl-CoA (R00235, EC 6.2.1.1). Catalysed by acetyl-CoA synthetase: acs (AAZ33_00885).

Modules complete in this genome
Phosphate acetyltransferase-acetate kinase pathway, acetyl-CoA => acetate (M00579)
